phosphatidylcholine biosynthesis III

Organism: Theobroma cacao
Source: CocoaCyc enzyme list, placed on PMN pathways by enzyme name (computationally predicted pathway/genome database)

Identifier: PWY4FS-3
Pathway class: Phosphatidylcholine Biosynthesis
Evidence in the reference record: experimental
References: PMID 16666464, 16666397, 7998981

Summary (from the reference record of this pathway):
Phosphatidylcholine is one of the major constituents of membrane phospholipids (see superpathway of phospholipid biosynthesis II (plants)). The phosphatidylcholine biosynthetic pathways vary among different organisms. There are at least four alternative routes have been reported in plants. Two additional routes were reported in animals[PMID 438165] and bacteria[PMID 10858449]. 1) The Kennedy pathway (phosphatidylcholine biosynthesis I) depends on choline kinase and on the availability of choline. 2) The second pathway (phosphatidylcholine biosynthesis II) depends on three consecutive N-methylation steps that are carried out on phospho-bases, phosphoethanolamine, phospho-N-methylethanolamine, and phospho-N-dimethylethanolamine. 3) The third pathway (depicted here) depends on an initial N-methylation with phospho-base phosphoethanolamine, and followed by two downstream N-methylations on phosphatidyl-bases, phosphatidyl-N-methylethanolamine and phosphatidyl-N-dimethylethanolamine. In plants, phosphatidyl-N-methylethanolamine is believed to be derived from CDP-methylethanolamine, whereas in animals, it is a direct methylation product from phosphatidylethanolamine[PMID 438165]. 4) The forth pathway (phosphatidylcholine biosynthesis IV) depends on two N-methylations with phospho-base phosphoethanolamine and phospho-N-methylethanolamine, followed by a downstream N-methylation on phosphatidyl-base phosphatidyl-N-dimethylethanolamine. Radio tracer experiments with crude cell extracts suggested such a pathway in soybean and carrot [PMID 16666464].

Reaction steps:
1. S-adenosyl-L-methionine + O-phosphoethanolamine => H+ + S-adenosyl-L-homocysteine + N-methylethanolamine phosphate (EC 2.1.1.103; 2.1.1.103-RXN)
   enzyme: phosphoethanolamine N-methyltransferase, encoded by Thecc.10G039400, Thecc.05G142200, Thecc.03G054900, Thecc.04G256500, Thecc.04G020900
2. H+ + N-methylethanolamine phosphate + CTP => CDP-N-methylethanolamine + diphosphate (EC 2.7.7.57; 2.7.7.57-RXN)
   no enzyme is linked to this step in the database
3. CDP-N-methylethanolamine + a 1,2-diacyl-sn-glycerol => a phosphatidyl-N-methylethanolamine + CMP + H+ (EC 2.7.8; RXN4FS-1)
   no enzyme is linked to this step in the database
4. S-adenosyl-L-methionine + a phosphatidyl-N-methylethanolamine => a phosphatidyl-N-dimethylethanolamine + H+ + S-adenosyl-L-homocysteine (EC 2.1.1.71; 2.1.1.71-RXN)
   enzyme: phosphatidyl-N-methylethanolamine N-methyltransferase, encoded by Thecc.06G041800
5. S-adenosyl-L-methionine + a phosphatidyl-N-dimethylethanolamine => a phosphatidylcholine + S-adenosyl-L-homocysteine + H+ (EC 2.1.1.71; RXN4FS-2)
   no enzyme is linked to this step in the database

Genes (6): Thecc.10G039400, Thecc.05G142200, Thecc.03G054900, Thecc.04G256500, Thecc.04G020900, Thecc.06G041800
